Organism: Daucus carota
Source: MapMan bin assignment (PLAZA 5.0)

Genes assigned to this bin (1):
- DCAR_028653

MapMan bin: Protein modification > phosphorylation > protein kinase (VPS15)
Identifier: 18.4.18
Parent bin: Protein modification > phosphorylation
